Teichoic acid biosynthesis - Algoriphagus halophytocola
KEGG pathway ahao00552
Organism: Algoriphagus halophytocola (Prokaryotes > Bacteria > Bacteroidota > Algoriphagus)
The steps and any description are KEGG's general ones. This genome's genes are matched to them by orthology.
Only part of this genome's gene assignments is listed here.
Class: Metabolism > Glycan biosynthesis and metabolism

Teichoic acids (TAs) are a class of cell surface glycopolymers found in the cell wall of Gram-positive bacteria. They are anionic polymers consisting of glycerol phosphate (GroP) or ribitol phosphate (RboP) repeat units linked by phosphodiester bonds. There are two types of teichoic acids: wall teichoic acid (WTA), which is attached to peptidoglycan by a disaccharide linkage unit, and lipoteichoic acid (LTA), which is attached to the plasma membrane by the Glc-DAG anchor. The repat units of both WTA and LTA may further be modified by glycosyl residues and/or D-alanine esters, generating structural variations.

Reactions:
- di-trans,poly-cis-Undecaprenyl diphosphate => di-trans,poly-cis-Undecaprenyl phosphate. di-trans,poly-cis-Undecaprenyl diphosphate + H2O <=> di-trans,poly-cis-Undecaprenyl phosphate + Orthophosphate (R05627, EC 3.6.1.27). Catalysed by undecaprenyl-diphosphatase: OM944_01525.
